# Thiamine metabolism - Fusarium verticillioides
KEGG pathway fvr00730
Organism: Fusarium verticillioides (Eukaryotes > Fungi > Ascomycetes > Sordariomycetes)
The steps and any description are KEGG's general ones. This genome's genes are matched to them by orthology.
Class: Metabolism > Metabolism of cofactors and vitamins

Thiamine biosynthesis, pyridoxal-5P => TMP/thiamine/TPP (module M00898, complete in this genome):
1. Glycine + NAD+ => ADP-5-ethyl-4-methylthiazole-2-carboxylate. NAD+ + Glycine + [Protein]-L-cysteine <=> ADP-5-ethyl-4-methylthiazole-2-carboxylate + Nicotinamide + [Protein]-dehydroalanine + 3 H2O (R10685, EC 2.4.2.60). Catalysed by cysteine-dependent adenosine diphosphate thiazole synthase: FVEG_09077.
2. ADP-5-ethyl-4-methylthiazole-2-carboxylate => 2-(2-Carboxy-4-methylthiazol-5-yl)ethyl phosphate. Reaction R10711. No gene is listed for this step.
3. New starting compound: Pyridoxal phosphate => 4-Amino-2-methyl-5-(phosphooxymethyl)pyrimidine. Pyridoxal phosphate + L-Histidine <=> 4-Amino-2-methyl-5-(phosphooxymethyl)pyrimidine (R10686). Catalysed by pyrimidine precursor biosynthesis enzyme: FVEG_09760.
4. 4-Amino-2-methyl-5-(phosphooxymethyl)pyrimidine => 4-Amino-5-hydroxymethyl-2-methylpyrimidine diphosphate. ATP + 4-Amino-2-methyl-5-(phosphooxymethyl)pyrimidine <=> ADP + 4-Amino-5-hydroxymethyl-2-methylpyrimidine diphosphate (R04509, EC 2.7.4.7). Catalysed by hydroxymethylpyrimidine/phosphomethylpyrimidine kinase / thiaminase: FVEG_10314.
5. 4-Amino-5-hydroxymethyl-2-methylpyrimidine diphosphate + 2-(2-Carboxy-4-methylthiazol-5-yl)ethyl phosphate => Thiamin monophosphate. 4-Amino-5-hydroxymethyl-2-methylpyrimidine diphosphate + 2-(2-Carboxy-4-methylthiazol-5-yl)ethyl phosphate <=> Thiamin monophosphate + Diphosphate + CO2 (R10712, EC 2.5.1.3). Catalysed by thiamine-phosphate diphosphorylase / hydroxyethylthiazole kinase: FVEG_05316.
6. Thiamin monophosphate => Thiamine. Thiamin monophosphate + H2O <=> Thiamine + Orthophosphate (R02135, EC 3.1.3.1, 3.1.3.100, 3.1.3.2). Catalysed by alkaline phosphatase: FVEG_10338; acid phosphatase: FVEG_07084, FVEG_10926, FVEG_10962; low molecular weight phosphotyrosine protein phosphatase: FVEG_03042; thiamine phosphate phosphatase / amino-HMP aminohydrolase: FVEG_01243.
7. Thiamine => Thiamin diphosphate. ATP + Thiamine <=> AMP + Thiamin diphosphate (R00619, EC 2.7.6.2). Catalysed by thiamine pyrophosphokinase: FVEG_09060.

Further reactions:
5-(2-Hydroxyethyl)-4-methylthiazole => 4-Methyl-5-(2-phosphooxyethyl)thiazole. ATP + 5-(2-Hydroxyethyl)-4-methylthiazole <=> ADP + 4-Methyl-5-(2-phosphooxyethyl)thiazole (R04448, EC 2.7.1.50). Catalysed by thiamine-phosphate diphosphorylase / hydroxyethylthiazole kinase: FVEG_05316.
4-Amino-5-hydroxymethyl-2-methylpyrimidine => 4-Amino-2-methyl-5-(phosphooxymethyl)pyrimidine. ATP + 4-Amino-5-hydroxymethyl-2-methylpyrimidine <=> ADP + 4-Amino-2-methyl-5-(phosphooxymethyl)pyrimidine (R03471, EC 2.7.1.49). Catalysed by hydroxymethylpyrimidine/phosphomethylpyrimidine kinase / thiaminase: FVEG_10314.
4-Amino-5-hydroxymethyl-2-methylpyrimidine diphosphate + 4-Methyl-5-(2-phosphooxyethyl)thiazole => Thiamin monophosphate. 4-Amino-5-hydroxymethyl-2-methylpyrimidine diphosphate + 4-Methyl-5-(2-phosphooxyethyl)thiazole <=> Diphosphate + Thiamin monophosphate (R03223, EC 2.5.1.3). Catalysed by thiamine-phosphate diphosphorylase / hydroxyethylthiazole kinase: FVEG_05316.
Thiamin diphosphate => Thiamin triphosphate. Thiamin diphosphate + ADP <=> Thiamin triphosphate + AMP (R11319, EC 2.7.4.3). Catalysed by adenylate kinase: FVEG_11398.
Thiamine => 4-Amino-5-hydroxymethyl-2-methylpyrimidine + 5-(2-Hydroxyethyl)-4-methylthiazole. Thiamine + H2O <=> 4-Amino-5-hydroxymethyl-2-methylpyrimidine + 5-(2-Hydroxyethyl)-4-methylthiazole + H+ (R02133, EC 3.5.99.2). Catalysed by hydroxymethylpyrimidine/phosphomethylpyrimidine kinase / thiaminase: FVEG_10314.
4-Amino-5-aminomethyl-2-methylpyrimidine => 4-Amino-5-hydroxymethyl-2-methylpyrimidine. 4-Amino-5-aminomethyl-2-methylpyrimidine + H2O <=> 4-Amino-5-hydroxymethyl-2-methylpyrimidine + Ammonia (R09993, EC 3.5.99.2, 3.5.99.-). Catalysed by hydroxymethylpyrimidine/phosphomethylpyrimidine kinase / thiaminase: FVEG_10314; thiamine phosphate phosphatase / amino-HMP aminohydrolase: FVEG_01243.
[Enzyme]-cysteine + L-Cysteine => [Enzyme]-S-sulfanylcysteine. [Enzyme]-cysteine + L-Cysteine <=> [Enzyme]-S-sulfanylcysteine + L-Alanine (R07460, EC 2.8.1.7). Catalysed by cysteine desulfurase: FVEG_02773.

Modules complete in this genome:
Thiamine biosynthesis, pyridoxal-5P => TMP/thiamine/TPP (M00898)
